# Chromatin organisation > post-translational histone modification > histone lysine methylation > class-III histone methyltransferase (Trithorax)

Organism: Triticum dicoccoides
Source: MapMan bin assignment (PLAZA 5.0)

Genes assigned to this bin (15):
TRIDC5BG007610, LOC119328982, TRIDC7BG047740, TRIDC2BG072900, LOC119336599, LOC119356594, LOC119276427, TRIDC3AG019070, LOC119291545, TRIDC5AG006530, TRIDC4AG002600, LOC119268530, TRIDC5BG028640, TRIDC7AG054980, LOC119275390

Identifier: 12.3.3.4
Parent bin: Chromatin organisation > post-translational histone modification > histone lysine methylation
